Organism: Flexivirga oryzae. Proteins placed by automatic annotation (unreviewed entries).

Other members. Genes: prcB (FHU39_001604, A0A839N1I7), pup (FHU39_001603, A0A839N4D5), pafA (FHU39_001610, A0A839N7L3), prcA (FHU39_001605, A0A839NA69)

Pathway: proteasomal Pup-dependent pathway (protein degradation) in Flexivirga oryzae.
